Tyrosine, Tryptophan, and Phenylalanine Metabolism in Kineosphaera limosa NBRC 100340
Subsystem of EMBL GEMs Kineosphaera limosa NBRC 100340, a genome-scale metabolic model of Kineosphaera limosa NBRC 100340. It holds 20 reactions and 26 genes.
The model file names no subsystems; reactions are grouped by the subsystem or pathway that their identifiers have in BiGG, VMH, KEGG or MetaCyc, so a group may be only a fragment of its pathway.

- D-Erythrose 4-phosphate + H2O + Phosphoenolpyruvate → 2-Dehydro-3-deoxy-D-arabino-heptonate 7-phosphate + Phosphate in the cytosol. 3-deoxy-D-arabino-heptulosonate 7-phosphate synthetase (EC 2.5.1.54), encoded by WP_083876187.1.
- 2-Dehydro-3-deoxy-D-arabino-heptonate 7-phosphate → 3-Dehydroquinate + Phosphate in the cytosol. 3-dehydroquinate synthase (EC 4.2.3.4), encoded by WP_006592880.1.
- 3-Dehydroquinate → 3-Dehydroshikimate + H2O in the cytosol. 3-dehydroquinate dehydratase, irreversible (EC 4.2.1.10), encoded by WP_006591830.1 or WP_006593506.1.
- 3-Dehydroshikimate + H+ + NADPH ⇌ NADP+ + Shikimate in the cytosol. Shikimate dehydrogenase (EC 1.1.1.282), encoded by WP_006591788.1 or WP_006592883.1.
- ATP + Shikimate → ADP + H+ + Shikimate 5-phosphate in the cytosol. Shikimate kinase (EC 2.7.1.71), encoded by WP_006592881.1.
- Phosphoenolpyruvate + Shikimate 5-phosphate ⇌ 5-O-(1-Carboxyvinyl)-3-phosphoshikimate + Phosphate in the cytosol. 3-phosphoshikimate 1-carboxyvinyltransferase (EC 2.5.1.19), encoded by WP_006592714.1 or WP_006593683.1.
- 5-O-(1-Carboxyvinyl)-3-phosphoshikimate → Chorismate + Phosphate in the cytosol. Chorismate synthase (EC 4.2.3.5), encoded by WP_006592882.1.
- Chorismate + L-Glutamine → Anthranilate + L-Glutamate + H+ + Pyruvate in the cytosol. Anthranilate synthase (EC 4.1.3.27), encoded by WP_006590920.1 or WP_083876287.1.
- Anthranilate + 5-Phospho-alpha-D-ribose 1-diphosphate → Diphosphate + N-(5-Phospho-D-ribosyl)anthranilate in the cytosol. Anthranilate phosphoribosyltransferase (EC 2.4.2.18), encoded by WP_006593460.1.
- N-(5-Phospho-D-ribosyl)anthranilate → 1-(2-Carboxyphenylamino)-1-deoxy-D-ribulose 5-phosphate in the cytosol. Phosphoribosylanthranilate isomerase (irreversible) (EC 5.3.1.24), encoded by WP_006592808.1.
- 1-(2-Carboxyphenylamino)-1-deoxy-D-ribulose 5-phosphate + H+ → C'-(3-Indolyl)-glycerol 3-phosphate + CO2 + H2O in the cytosol. Indole-3-glycerol-phosphate synthase (EC 4.1.1.48), encoded by WP_006590924.1.
- C'-(3-Indolyl)-glycerol 3-phosphate + L-Serine → Glyceraldehyde 3-phosphate + H2O + L-Tryptophan in the cytosol. Tryptophan synthase (indoleglycerol phosphate) (EC 4.2.1.20), encoded by WP_006590925.1 and WP_006590926.1.
- H2O + L-Tryptophan ⇌ Indole + Ammonium + Pyruvate in the cytosol. Tryptophanase (L-tryptophan) (EC 4.1.99.1), encoded by WP_006592818.1.
- Indole + L-Serine → H2O + L-Tryptophan in the cytosol. Tryptophan synthase (indole) (EC 4.2.1.20), encoded by WP_051988883.1 or (WP_006590925.1 and WP_006590926.1).
- C'-(3-Indolyl)-glycerol 3-phosphate → Glyceraldehyde 3-phosphate + Indole in the cytosol. Tryptophan synthase (indoleglycerol phosphate) (EC 4.2.1.20), encoded by WP_006590925.1 and WP_006590926.1.
- 2-Oxoglutarate + L-Phenylalanine ⇌ L-Glutamate + Phenylpyruvate in the cytosol. Phenylalanine transaminase (EC 2.6.1.9), encoded by WP_006590600.1 or WP_006590706.1 or WP_006594723.1 or WP_006594796.1 or WP_083875883.1.
- 2-Oxoglutarate + L-Tyrosine ⇌ 3-(4-Hydroxyphenyl)pyruvate + L-Glutamate in the cytosol. Tyrosine transaminase (EC 2.6.1.1, 2.6.1.5, 2.6.1.57), encoded by WP_006590600.1 or WP_006590706.1 or WP_083875883.1.
- Chorismate → Prephenate in the cytosol. Chorismate mutase (EC 5.4.99.5), encoded by WP_006592850.1.
- NAD+ + Prephenate → 3-(4-Hydroxyphenyl)pyruvate + CO2 + NADH in the cytosol. Prephenate dehydrogenase (EC 1.3.1.12), encoded by WP_006592714.1 or WP_006592850.1.
- H+ + Prephenate → CO2 + H2O + Phenylpyruvate in the cytosol. Prephenate dehydratase (EC 4.2.1.91), encoded by WP_006593532.1.